Pathway: DNA replication - Metarhizium robertsii
KEGG pathway maj03030
Organism: Metarhizium robertsii (Eukaryotes > Fungi > Ascomycetes > Sordariomycetes)
Projected from a reference pathway through KEGG orthologs, so not all of it need apply to this organism.
Class: Genetic Information Processing > Replication and repair

A complex network of interacting proteins and enzymes is required for DNA replication. Generally, DNA replication follows a multistep enzymatic pathway. At the DNA replication fork, a DNA helicase (DnaB or MCM complex) precedes the DNA synthetic machinery and unwinds the duplex parental DNA in cooperation with the SSB or RPA. On the leading strand, replication occurs continuously in a 5 to 3 direction, whereas on the lagging strand, DNA replication occurs discontinuously by synthesis and joining of short Okazaki fragments. In prokaryotes, the leading strand replication apparatus consists of a DNA polymerase (pol III core), a sliding clamp (beta), and a clamp loader (gamma delta complex). The DNA primase (DnaG) is needed to form RNA primers. Normally, during replication of the lagging-strand DNA template, an RNA primer is removed either by an RNase H or by the 5 to 3 exonuclease activity of DNA pol I, and the DNA ligase joins the Okazaki fragments. In eukaryotes, three DNA polymerases (alpha, delta, and epsilon) have been identified. DNA primase forms a permanent complex with DNA polymerase alpha. PCNA and RFC function as a clamp and a clamp loader. FEN 1 and RNase H1 remove the RNA from the Okazaki fragments and DNA ligase I joins the DNA.

## Genes
MAA_00386: Ribonuclease H domain protein [K03469; EC 3.1.26.4]
MAA_01806: Ribonuclease H domain protein [K03469; EC 3.1.26.4]
MAA_08671: Ribonuclease H domain protein [K03469; EC 3.1.26.4]
MAA_09101: ribonuclease H1 [K03469; EC 3.1.26.4]
MAA_02994: replication factor-A protein 1 [K07466]
MAA_03917: Proliferating cell nuclear antigen, PCNA [K04802]
MAA_10711: hypothetical protein [K10742; EC 5.6.2.3, 3.1.-.-]
MAA_04932: Rad27p/FEN-1 endonuclease-like protein [K04799; EC 3.1.-.-]
MAA_03560: DNA ligase (Polydeoxyribonucleotide synthase) [K10747; EC 6.5.1.1, 6.5.1.6, 6.5.1.7]
MAA_03589: DNA-directed DNA polymerase, family B, pol2 [K02320; EC 2.7.7.7]
MAA_09178: DNA polymerase subunit alpha [K02321]
MAA_04552: eukaryotic and archaeal DNA primase small subunit [K02684; EC 2.7.7.102]
MAA_03311: eukaryotic and archaeal DNA primase [K02685]
MAA_09459: DNA polymerase family [K02327; EC 2.7.7.7]
MAA_00130: DNA polymerase delta subunit 2 [K02328]
MAA_02724: DNA polymerase subunit Cdc27 [K03504]
MAA_02554: DNA polymerase delta subunit [K03505]
MAA_04664: DNA polymerase epsilon, catalytic subunit [K02324; EC 2.7.7.7]
MAA_04417: DNA polymerase alpha/epsilon, subunit [K02325; EC 2.7.7.7]
MAA_03890: DNA polymerase epsilon subunit [K02326; EC 2.7.7.7]
MAA_01155: Histone-fold protein [K03506; EC 2.7.7.7]
MAA_09215: DNA replication licensing factor mcm2 [K02540; EC 5.6.2.3]
MAA_05286: DNA replication licensing factor mcm3 [K02541; EC 5.6.2.3]
MAA_04206: cell division control protein 54 [K02212; EC 5.6.2.3]
MAA_09169: MCM2/3/5 family protein [K02209; EC 5.6.2.3]
MAA_02730: MCM2/3/5 family protein [K02542; EC 5.6.2.3]
MAA_05659: DNA replication licensing factor mcm7 [K02210; EC 5.6.2.3]
MAA_06454: DNA-directed RNA polymerase I subunit RPA1 [K10739]
MAA_01332: replication factor [K10740]
MAA_07632: replication factor C, subunit 1-like protein [K10754]
